Pyridoxal 5'-phosphate biosynthesis in Micromonospora rosaria

Class: Cofactor biosynthesis. Proteins placed by automatic annotation (unreviewed entries).

Member: pyridoxal 5'-phosphate synthase (glutamine hydrolyzing) (EC 4.3.3.6). Genes: pdxS (AWW66_13285, A0A136PSL6)
  aldehydo-D-ribose 5-phosphate + D-glyceraldehyde 3-phosphate + L-glutamine = pyridoxal 5'-phosphate + L-glutamate + phosphate + 3 H2O + H(+) [RHEA:31507]
Member: pyridoxal 5'-phosphate synthase (glutamine hydrolyzing) (EC 4.3.3.6); glutaminase (EC 3.5.1.2). Genes: pdxT (AWW66_13280, A0A136PSR2)
  aldehydo-D-ribose 5-phosphate + D-glyceraldehyde 3-phosphate + L-glutamine = pyridoxal 5'-phosphate + L-glutamate + phosphate + 3 H2O + H(+) [RHEA:31507]
  L-glutamine + H2O = L-glutamate + NH4(+) [RHEA:15889]
